Organism: Amycolatopsis decaplanina DSM 44594. Proteins placed by automatic annotation (unreviewed entries).

Sub-pathway: pyridoxal 5'-phosphate from pyridoxine 5'-phosphate
Step 1 of 1: pyridoxal 5'-phosphate synthase (EC 1.4.3.5). Genes: pdxH (H074_27433, M2YIF6)
  pyridoxine 5'-phosphate + O2 = pyridoxal 5'-phosphate + H2O2 [RHEA:15149]
  pyridoxamine 5'-phosphate + O2 + H2O = pyridoxal 5'-phosphate + H2O2 + NH4(+) [RHEA:15817]

Pathway: pyridoxal 5'-phosphate salvage (cofactor metabolism) in Amycolatopsis decaplanina DSM 44594.
